Protein biosynthesis > translation initiation > mRNA loading > eIF4F mRNA unwinding complex > component eIF4G
Asparagus officinalis, MapMan bin assignment (PLAZA 5.0)

Identifier: 17.4.2.3.2
Parent bin: Protein biosynthesis > translation initiation > mRNA loading > eIF4F mRNA unwinding complex

Genes assigned to this bin (3):
- evm.TU.AsparagusV1_04.3155.V1.1
- evm.TU.AsparagusV1_08.355.V1.1
- evm.TU.AsparagusV1_Unassigned.114.V1.1
